AGORA2 Citrobacter portucalensis P10159: Nucleotide interconversion
Organism: Citrobacter portucalensis P10159
65 reactions and 41 genes.

reaction | equation | compartment | EC | gene rule | PMID
2,3-Cyclic UMP 3-nucleotidohydrolase | 2,3-cyclic UMP(1-) + H2O => 3-UMP(2-) + H+ | cytosol | 3.1.4.16 | Citrobacter_portucalensis_P10159__.RAST.CDS.2232 | -
2,3-Cyclic CMP 3-nucleotidohydrolase | 2,3-Cyclic CMP + H2O => 3-cmp + H+ | cytosol | 3.1.4.16 | Citrobacter_portucalensis_P10159__.RAST.CDS.2232 | -
2,3-Cyclic AMP 3-nucleotidohydrolase | 2,3-Cyclic AMP + H2O => 3-AMP(2-) + H+ | cytosol | 3.1.4.16 | Citrobacter_portucalensis_P10159__.RAST.CDS.2232 | -
2,3-Cyclic GMP 3-nucleotidohydrolase | 2,3-Cyclic GMP + H2O => 3-GMP + H+ | cytosol | 3.1.4.16 | Citrobacter_portucalensis_P10159__.RAST.CDS.2232 | -
Adenylate Kinase | AMP + ATP <=> 2 ADP | cytosol | 2.7.4.3 | Citrobacter_portucalensis_P10159__.RAST.CDS.1615 | -
adenylate kinase (Inorganic triphosphate) | AMP + triphosphate(5-) <=> ADP + Diphosphate | cytosol | 2.7.4.3 | Citrobacter_portucalensis_P10159__.RAST.CDS.1615 | -
Adenylate Cyclase | ATP => 3,5-cyclic AMP(1-) + Diphosphate | cytosol | 4.6.1.1 | (Citrobacter_portucalensis_P10159__.RAST.CDS.3538 or Citrobacter_portucalensis_P10159__.RAST.CDS.2868) or (Citrobacter_portucalensis_P10159__.RAST.CDS.3538 or Citrobacter_portucalensis_P10159__.RAST.CDS.2868) | -
ADPribose Diphosphatase | ADPribose + H2O => AMP + 2 H+ + alpha-D-Ribose 5-phosphate | cytosol | 3.6.1.13 | Citrobacter_portucalensis_P10159__.RAST.CDS.3554 | -
AMP nucleosidase | AMP + H2O => Adenine + alpha-D-Ribose 5-phosphate | cytosol | 3.2.2.4 | Citrobacter_portucalensis_P10159__.RAST.CDS.890 | -
Purine-Nucleoside Phosphorylase (Adenosine) | Adenosine + phosphate <=> Adenine + alpha-D-Ribose 1-phosphate | cytosol | 2.4.2.1 | Citrobacter_portucalensis_P10159__.RAST.CDS.989 or Citrobacter_portucalensis_P10159__.RAST.CDS.4292 | -
Purine-Nucleoside Phosphorylase (Xanthosine) | phosphate + xanthosine <=> alpha-D-Ribose 1-phosphate + Xanthine | cytosol | 2.4.2.-, 2.4.2.1 | Citrobacter_portucalensis_P10159__.RAST.CDS.989 or Citrobacter_portucalensis_P10159__.RAST.CDS.4292 | -
Ap4A hydrolase | P(1),P(4)-bis(5-adenosyl) tetraphosphate(4-) + H2O => 2 ADP + 2 H+ | cytosol | 3.6.1.41 | Citrobacter_portucalensis_P10159__.RAST.CDS.2009 | -
3, 5-Bisphosphate Nucleotidase | H2O + adenosine 3,5-bismonophosphate(4-) => AMP + phosphate | cytosol | 3.1.3.7, 3.1.3.97 | Citrobacter_portucalensis_P10159__.RAST.CDS.2231 | -
ATPcytidine 5-Phosphotransferase | ATP + Cytidine => ADP + CMP + H+ | cytosol | 2.7.1.213, 2.7.1.48 | Citrobacter_portucalensis_P10159__.RAST.CDS.4595 | -
cytidine kinase (GTP) | Cytidine + GTP => CMP + GDP + H+ | cytosol | 2.7.1.213, 2.7.1.48 | Citrobacter_portucalensis_P10159__.RAST.CDS.4595 | -
Cytidylate Kinase (CMP) | ATP + CMP <=> ADP + CDP | cytosol | 2.7.4.14, 2.7.4.25 | Citrobacter_portucalensis_P10159__.RAST.CDS.1137 | -
Nucleoside-Diphosphate Kinase (ATP:CDP) | ATP + CDP <=> ADP + CTP | cytosol | 2.7.4.6 | Citrobacter_portucalensis_P10159__.RAST.CDS.4141 | -
dCTP deaminase | CTP + H2O + H+ => Ammonium + UTP | cytosol | 3.5.4.13 | Citrobacter_portucalensis_P10159__.RAST.CDS.4596 | -
CTP Synthase (NH3) | ATP + Ammonium + UTP => ADP + CTP + 2 H+ + phosphate | cytosol | 6.3.4.2 | Citrobacter_portucalensis_P10159__.RAST.CDS.774 or Citrobacter_portucalensis_P10159__.RAST.CDS.3799 | -
ribonucleoside-triphosphate reductase (CTP) | CTP + Reduced thioredoxin => dCTP + H2O + Oxidized thioredoxin | cytosol | 1.17.4.2 | Citrobacter_portucalensis_P10159__.RAST.CDS.2194 | -
dCTP deaminase | dCTP + H2O + H+ => dUTP + Ammonium | cytosol | 3.5.4.13 | Citrobacter_portucalensis_P10159__.RAST.CDS.4596 | -
Nucleoside-Diphosphate Kinase (ATP:dUDP) | ATP + dUDP <=> ADP + dUTP | cytosol | 2.7.4.6 | Citrobacter_portucalensis_P10159__.RAST.CDS.4141 | -
Nucleoside-Diphosphate Kinase (ATP:dCDP) | ATP + dCDP <=> ADP + dCTP | cytosol | 2.7.4.6 | Citrobacter_portucalensis_P10159__.RAST.CDS.4141 | -
UTPcytidine 5-phosphotransferase | Cytidine + UTP => CMP + H+ + UDP | cytosol | 2.7.1.48 | Citrobacter_portucalensis_P10159__.RAST.CDS.4595 | -
Nucleoside-Diphosphate Kinase (ATP:UDP) | ATP + UDP <=> ADP + UTP | cytosol | 2.7.4.6 | Citrobacter_portucalensis_P10159__.RAST.CDS.4141 | -
ribonucleoside-triphosphate reductase (UTP) | Reduced thioredoxin + UTP => dUTP + H2O + Oxidized thioredoxin | cytosol | 1.17.4.2 | Citrobacter_portucalensis_P10159__.RAST.CDS.2194 | -
Ribonucleoside-Diphosphate Reductase (CDP) | CDP + Reduced thioredoxin => dCDP + H2O + Oxidized thioredoxin | cytosol | 1.17.4.1 | Citrobacter_portucalensis_P10159__.RAST.CDS.4423 or (Citrobacter_portucalensis_P10159__.RAST.CDS.3912 and Citrobacter_portucalensis_P10159__.RAST.CDS.3911 and Citrobacter_portucalensis_P10159__.RAST.CDS.3913) or Citrobacter_portucalensis_P10159__.RAST.CDS.4424 | -
Cytidylate Kinase (dCMP) | ATP + dCMP <=> ADP + dCDP | cytosol | 2.7.4.13, 2.7.4.14, 2.7.4.25 | Citrobacter_portucalensis_P10159__.RAST.CDS.1137 | -
Deoxyguanylate Kinase (dGMP:ATP) | ATP + dGMP <=> ADP + dGDP | cytosol | 2.7.4.12, 2.7.4.13, 2.7.4.8 | Citrobacter_portucalensis_P10159__.RAST.CDS.3173 or Citrobacter_portucalensis_P10159__.RAST.CDS.2693 | -
Nucleoside-Diphosphate Kinase (ATP:dGDP) | ATP + dGDP <=> ADP + dGTP | cytosol | 2.7.4.6 | Citrobacter_portucalensis_P10159__.RAST.CDS.4141 | -
Deoxyuridine Kinase (ATP:Deoxyuridine) | ATP + Deoxyuridine => ADP + dUMP + H+ | cytosol | 2.7.1.145, 2.7.1.21 | Citrobacter_portucalensis_P10159__.RAST.CDS.142 | -
Thymidylate Synthase | dUMP + 5,10-Methylenetetrahydrofolate => 7,8-Dihydrofolate + dTMP | cytosol | 2.1.1.45 | Citrobacter_portucalensis_P10159__.RAST.CDS.3754 | -
DTMP Kinase | ATP + dTMP => ADP + dTDP | cytosol | 2.7.4.12, 2.7.4.13, 2.7.4.9 | Citrobacter_portucalensis_P10159__.RAST.CDS.895 | -
Nucleoside-Diphosphate Kinase (ATP:dTDP) | ATP + dTDP <=> ADP + dTTP | cytosol | 2.7.4.6 | Citrobacter_portucalensis_P10159__.RAST.CDS.4141 | -
Deoxyuridine Phosphorylase | Deoxyuridine + phosphate <=> 2-Deoxy-D-ribose 1-phosphate + uracil | cytosol | 2.4.2.1, 2.4.2.2, 2.4.2.3, 2.4.2.4 | Citrobacter_portucalensis_P10159__.RAST.CDS.989 | -
guanosine-5-triphosphate,3-diphosphate diphosphatase | Guanosine 3-diphosphate 5-triphosphate + H2O => H+ + phosphate + Guanosine 3,5-bis(diphosphate) | cytosol | 3.6.1.40 | Citrobacter_portucalensis_P10159__.RAST.CDS.2847 | -
guanosine-3,5-bis(diphosphate) 3-diphosphatase | H2O + Guanosine 3,5-bis(diphosphate) => GDP + Diphosphate | cytosol | 3.1.7.2 | Citrobacter_portucalensis_P10159__.RAST.CDS.2695 or Citrobacter_portucalensis_P10159__.RAST.CDS.3797 | -
Inosine hydrolase | H2O + Inosine => Hypoxanthine + D-ribose | cytosol | 3.2.2.8 | Citrobacter_portucalensis_P10159__.RAST.CDS.2033 | -
Nucleoside-Diphosphate Kinase (ATP:GDP) | ATP + GDP <=> ADP + GTP | cytosol | 2.7.4.6 | Citrobacter_portucalensis_P10159__.RAST.CDS.4141 | -
5-Nucleotidase (dAMP) | dAMP(2-) + H2O => 2-deoxyadenosine + phosphate | cytosol | 3.1.3.5, 3.1.3.89 | Citrobacter_portucalensis_P10159__.RAST.CDS.3006 or Citrobacter_portucalensis_P10159__.RAST.CDS.1609 | -
Deoxyadenosine Deaminase | 2-deoxyadenosine + H2O + H+ => Deoxyinosine + Ammonium | cytosol | 3.5.4.4 | Citrobacter_portucalensis_P10159__.RAST.CDS.536 | -
5-Nucleotidase (AMP) | AMP + H2O => Adenosine + phosphate | cytosol | 3.1.3.5 | Citrobacter_portucalensis_P10159__.RAST.CDS.1609 or Citrobacter_portucalensis_P10159__.RAST.CDS.3006 | -
5-Nucleotidase (dGMP) | dGMP + H2O => Deoxyguanosine + phosphate | cytosol | 3.1.3.5, 3.1.3.89 | Citrobacter_portucalensis_P10159__.RAST.CDS.3006 or Citrobacter_portucalensis_P10159__.RAST.CDS.1609 | -
Ribonucleoside-Diphosphate Reductase (ADP) | ADP + Reduced thioredoxin => dADP + H2O + Oxidized thioredoxin | cytosol | 1.17.4.1 | Citrobacter_portucalensis_P10159__.RAST.CDS.4423 or (Citrobacter_portucalensis_P10159__.RAST.CDS.3913 and Citrobacter_portucalensis_P10159__.RAST.CDS.3912 and Citrobacter_portucalensis_P10159__.RAST.CDS.3911) or Citrobacter_portucalensis_P10159__.RAST.CDS.4424 | -
guanylate kinase (GMPdATP) | dATP + GMP <=> dADP + GDP | cytosol | 2.7.4.8 | Citrobacter_portucalensis_P10159__.RAST.CDS.3173 or Citrobacter_portucalensis_P10159__.RAST.CDS.2693 | -
Nucleoside-Diphosphate Kinase (ATP:dADP) | ATP + dADP <=> ADP + dATP | cytosol | 2.7.4.6 | Citrobacter_portucalensis_P10159__.RAST.CDS.4141 | -
ATP:AMP Phosphotransferase Ec:2.7.4.11 | ATP + dAMP(2-) <=> ADP + dADP | cytosol | 2.7.4.11 | Citrobacter_portucalensis_P10159__.RAST.CDS.1615 | -
Ribonucleoside-Diphosphate Reductase (GDP) | GDP + Reduced thioredoxin => dGDP + H2O + Oxidized thioredoxin | cytosol | 1.17.4.1 | Citrobacter_portucalensis_P10159__.RAST.CDS.4423 or (Citrobacter_portucalensis_P10159__.RAST.CDS.3911 and Citrobacter_portucalensis_P10159__.RAST.CDS.3912 and Citrobacter_portucalensis_P10159__.RAST.CDS.3913) or Citrobacter_portucalensis_P10159__.RAST.CDS.4424 | -
Ribonucleoside-Diphosphate Reductase (UDP) | Reduced thioredoxin + UDP => dUDP + H2O + Oxidized thioredoxin | cytosol | 1.17.4.1 | Citrobacter_portucalensis_P10159__.RAST.CDS.4423 or (Citrobacter_portucalensis_P10159__.RAST.CDS.3911 and Citrobacter_portucalensis_P10159__.RAST.CDS.3912 and Citrobacter_portucalensis_P10159__.RAST.CDS.3913) or Citrobacter_portucalensis_P10159__.RAST.CDS.4424 | -
ribonucleoside-triphosphate reductase (ATP) | ATP + Reduced thioredoxin => dATP + H2O + Oxidized thioredoxin | cytosol | 1.17.4.2 | Citrobacter_portucalensis_P10159__.RAST.CDS.2194 | -
ribonucleoside-triphosphate reductase (GTP) | GTP + Reduced thioredoxin => dGTP + H2O + Oxidized thioredoxin | cytosol | 1.17.4.2 | Citrobacter_portucalensis_P10159__.RAST.CDS.2194 | -
Sulfate Adenylyltransferase | ATP + H+ + sulfate => 5-adenylyl sulfate(2-) + Diphosphate | cytosol | 2.7.7.4 | Citrobacter_portucalensis_P10159__.RAST.CDS.3810 or Citrobacter_portucalensis_P10159__.RAST.CDS.3811 | -
Adenylyl-Sulfate Kinase | 5-adenylyl sulfate(2-) + ATP => ADP + H+ + Phosphoadenosine phosphosulfate | cytosol | 2.7.1.25 | Citrobacter_portucalensis_P10159__.RAST.CDS.3812 | -
Thymidine Kinase (ATP:Thymidine) | ATP + Thymidine => ADP + dTMP + H+ | cytosol | 2.7.1.145, 2.7.1.21 | Citrobacter_portucalensis_P10159__.RAST.CDS.142 | -
Adenylosuccinate Synthase | L-aspartate + GTP + IMP => N6-(1,2-Dicarboxyethyl)-AMP + GDP + 2 H+ + phosphate | cytosol | 6.3.4.4 | Citrobacter_portucalensis_P10159__.RAST.CDS.2265 | -
ITPcytidine 5-phosphotransferase | Cytidine + ITP(3-) => CMP + H+ + IDP(3-) | cytosol | 2.7.4.14 | Citrobacter_portucalensis_P10159__.RAST.CDS.1137 | -
Nucleoside-Diphosphate Kinase (ATP:IDP) | ATP + IDP(3-) <=> ADP + ITP(3-) | cytosol | 2.7.4.6 | Citrobacter_portucalensis_P10159__.RAST.CDS.4141 | -
Guanylate Kinase (GMP:ATP) | ATP + GMP <=> ADP + GDP | cytosol | 2.7.4.8 | Citrobacter_portucalensis_P10159__.RAST.CDS.2693 or Citrobacter_portucalensis_P10159__.RAST.CDS.3173 | -
GMP Reductase | GMP + 2 H+ + NADPH => IMP + NADP+ + Ammonium | cytosol | 1.7.1.7 | Citrobacter_portucalensis_P10159__.RAST.CDS.1953 | -
IMP Dehydrogenase | H2O + IMP + NAD+ => H+ + NADH + Xanthosine 5-phosphate | cytosol | 1.1.1.205 | Citrobacter_portucalensis_P10159__.RAST.CDS.4154 | -
5-Nucleotidase (XMP) | H2O + Xanthosine 5-phosphate => phosphate + xanthosine | cytosol | 3.1.3.5 | Citrobacter_portucalensis_P10159__.RAST.CDS.3006 or Citrobacter_portucalensis_P10159__.RAST.CDS.1609 | -
Xanthosine hydrolase | H2O + xanthosine => D-ribose + Xanthine | cytosol | 3.2.2.8 | Citrobacter_portucalensis_P10159__.RAST.CDS.2033 | -
Guanosine ribohydrolase | Guanosine + H2O => Guanine + D-ribose | cytosol | 3.2.2.1 | Citrobacter_portucalensis_P10159__.RAST.CDS.2033 | -
guanosine kinase | ATP + Guanosine => ADP + GMP + H+ | cytosol | 2.7.1.73 | Citrobacter_portucalensis_P10159__.RAST.CDS.1612 | -
5-Nucleotidase (GMP) | GMP + H2O => Guanosine + phosphate | cytosol | 3.1.3.5 | Citrobacter_portucalensis_P10159__.RAST.CDS.1609 or Citrobacter_portucalensis_P10159__.RAST.CDS.3006 | -